Cellular respiration > tricarboxylic acid cycle > succinate dehydrogenase complex > components > membrane-anchor component SDH3
Brassica oleracea, MapMan bin assignment (PLAZA 5.0)

Identifier: 2.3.6.1.3
Parent bin: Cellular respiration > tricarboxylic acid cycle > succinate dehydrogenase complex > components

Genes assigned to this bin (1):
- BolC9t59546H
